Cysteine biosynthesis in Psychroflexus torquis ATCC 700755

Genome GCF_000153485.2 (Bacteroidota); 6 of 8 orthologous groups present.

- CysN, Sulfate adenylyltransferase large subunit (COG2895; EC 2.7.7.4): P700755_RS10525 (WP_015024650.1, 418 aa)
  sulfate + ATP + H(+) = adenosine 5'-phosphosulfate + diphosphate
- CysC, Adenylylsulfate kinase (COG0529; EC 2.7.1.25): P700755_RS10535 (WP_015024652.1, 197 aa)
  adenosine 5'-phosphosulfate + ATP = 3'-phosphoadenylyl sulfate + ADP + H(+)
- CysH, Phosphoadenylyl sulfate (PAPS) reductase (COG0175; EC 1.8.4.8): P700755_RS00780 (WP_015022846.1, 229 aa), P700755_RS10530 (WP_015024651.1, 301 aa)
  [thioredoxin]-disulfide + sulfite + adenosine 3',5'-bisphosphate + 2 H(+) = [thioredoxin]-dithiol + 3'-phosphoadenylyl sulfate
- CysJ, Sulfite reductase alpha subunit (flavoprotein) (COG0369; EC 1.8.1.2): P700755_RS08520 (WP_015024278.1, 731 aa)
  hydrogen sulfide + 3 NADP(+) + 3 H2O = sulfite + 3 NADPH + 4 H(+)
- CysE, Serine acetyltransferase (COG1045; EC 2.3.1.30): P700755_RS07280 (WP_281015267.1, 90 aa), P700755_RS09530 (WP_015024458.1, 144 aa), P700755_RS17940 (WP_041758514.1, 266 aa)
  L-serine + acetyl-CoA = O-acetyl-L-serine + CoA
- CysK, Cysteine synthase (COG0031; EC 2.5.1.47): P700755_RS03090 (WP_015023298.1, 326 aa), P700755_RS15555 (WP_015025594.1, 354 aa), P700755_RS17945 (WP_015026032.1, 295 aa)
  O-acetyl-L-serine + hydrogen sulfide = L-cysteine + acetate
Not found in this genome: MET3 (COG2046), CysI (COG0155)
